Molybdopterin biosynthesis in Lipotes vexillifer

Class: Cofactor biosynthesis. Proteins placed by automatic annotation (unreviewed entries).

Member: molybdopterin synthase (EC 2.8.1.12). Genes: MOCS2 (A0A340YJI3)
  2 [molybdopterin-synthase sulfur-carrier protein]-C-terminal-Gly-aminoethanethioate + cyclic pyranopterin phosphate + H2O = molybdopterin + 2 [molybdopterin-synthase sulfur-carrier protein]-C-terminal Gly-Gly + 2 H(+) [RHEA:26333]
Member: molybdopterin molybdotransferase (EC 2.10.1.1); molybdopterin adenylyltransferase (EC 2.7.7.75). Genes: GPHN (A0A340WHI2)
  adenylyl-molybdopterin + molybdate = Mo-molybdopterin + AMP + H(+) [RHEA:35047]
  molybdopterin + ATP + H(+) = adenylyl-molybdopterin + diphosphate [RHEA:31331]
Member: molybdopterin-synthase adenylyltransferase (EC 2.7.7.80); molybdopterin synthase sulfurtransferase (EC 2.8.1.11). Genes: MOCS3 (A0A340WHB7)
  [molybdopterin-synthase sulfur-carrier protein]-C-terminal Gly-Gly + ATP + H(+) = [molybdopterin-synthase sulfur-carrier protein]-C-terminal Gly-Gly-AMP + diphosphate [RHEA:43616]
  [molybdopterin-synthase sulfur-carrier protein]-C-terminal Gly-Gly-AMP + S-sulfanyl-L-cysteinyl-[cysteine desulfurase] + AH2 = [molybdopterin-synthase sulfur-carrier protein]-C-terminal-Gly-aminoethanethioate + L-cysteinyl-[cysteine desulfurase] + A + AMP + 2 H(+) [RHEA:48612]
Member: cyclic pyranopterin monophosphate synthase (EC 4.6.1.17). Genes: LOC103088827 (A0A340XDR6)
  (8S)-3',8-cyclo-7,8-dihydroguanosine 5'-triphosphate = cyclic pyranopterin phosphate + diphosphate [RHEA:49580]
Member: cyclic pyranopterin monophosphate synthase (EC 4.6.1.17); GTP 3',8-cyclase (EC 4.1.99.22). Genes: LOC103089094 (A0A340X9J9)
  (8S)-3',8-cyclo-7,8-dihydroguanosine 5'-triphosphate = cyclic pyranopterin phosphate + diphosphate [RHEA:49580]
  GTP + AH2 + S-adenosyl-L-methionine = (8S)-3',8-cyclo-7,8-dihydroguanosine 5'-triphosphate + 5'-deoxyadenosine + L-methionine + A + H(+) [RHEA:49576]
